Organism: Spirodela polyrhiza
Source: MapMan bin assignment (MapMan store resource 545)

Genes assigned to this bin (1):
- spipo16g0053400

MapMan bin: Chromatin organisation > post-translational histone modification > histone acetylation > NuA4 histone acetyltransferase complex > Piccolo module > component EAF6
Identifier: 12.3.2.1.1.2
Parent bin: Chromatin organisation > post-translational histone modification > histone acetylation > NuA4 histone acetyltransferase complex > Piccolo module
